A KEGG organism pathway
Organism: Oceanispirochaeta crateris (Prokaryotes > Bacteria > Spirochaetota > Oceanispirochaeta)
Genes are placed on KEGG's reference pathway by orthology. The organism may not use every step.

[Reactions]
5,6-Dihydrouracil <=> 3-Ureidopropionate. 5,6-Dihydrouracil + H2O <=> 3-Ureidopropionate (R02269, EC 3.5.2.2). Catalysed by dihydropyrimidinase: hydA (EXM22_16530).

The pathway described above: beta-Alanine metabolism - Oceanispirochaeta crateris
KEGG pathway ock00410
Class: Metabolism > Metabolism of other amino acids
